Organism: Candida maltosa Xu316. Proteins placed by automatic annotation (unreviewed entries).

Sub-pathway: L-alpha-aminoadipate from 2-oxoglutarate
Step 1 of 5: homocitrate synthase (EC 2.3.3.14). Genes: G210_0571 (M3IVY8), G210_1813 (M3JXP8)
  acetyl-CoA + 2-oxoglutarate + H2O = (2R)-homocitrate + CoA + H(+) [RHEA:12929]
Step 3 of 5: homoaconitate hydratase (EC 4.2.1.36). Genes: G210_3825 (M3JSZ4)
  (2R,3S)-homoisocitrate = cis-homoaconitate + H2O [RHEA:15485]

Sub-pathway: L-lysine from L-alpha-aminoadipate (fungal route)
Step 1 of 3: L-aminoadipate-semialdehyde dehydrogenase (EC 1.2.1.31); L-2-aminoadipate reductase (EC 1.2.1.95). Genes: G210_3052 (M3JUV3)
  (S)-2-amino-6-oxohexanoate + NAD(+) + H2O = L-2-aminoadipate + NADH + 2 H(+) [RHEA:12308]
  (S)-2-amino-6-oxohexanoate + AMP + diphosphate + NADP(+) = L-2-aminoadipate + NADPH + ATP + H(+) [RHEA:46936]
  (S)-2-amino-6-oxohexanoate + NADP(+) + H2O = L-2-aminoadipate + NADPH + 2 H(+) [RHEA:12304]
Step 3 of 3: saccharopine dehydrogenase (NAD(+), L-lysine-forming) (EC 1.5.1.7). Genes: G210_2766 (M3JX37)
  L-saccharopine + NAD(+) + H2O = L-lysine + 2-oxoglutarate + NADH + H(+) [RHEA:12440]

Pathway: L-lysine biosynthesis via AAA pathway (amino-acid biosynthesis) in Candida maltosa Xu316.
